L-methionine biosynthesis via de novo pathway in Corynebacterium pseudotuberculosis C231

Class: Amino-acid biosynthesis. Proteins placed by automatic annotation (unreviewed entries).

Sub-pathway: L-homoserine from L-aspartate
Step 1 of 3: aspartate kinase (EC 2.7.2.4). Genes: CPC231_00880 (D9QDU4)
  L-aspartate + ATP = 4-phospho-L-aspartate + ADP [RHEA:23776]
Step 2 of 3: aspartate-semialdehyde dehydrogenase (EC 1.2.1.11). Genes: asd (CPC231_00890, D9QDU6)
  L-aspartate 4-semialdehyde + phosphate + NADP(+) = 4-phospho-L-aspartate + NADPH + H(+) [RHEA:24284]
Step 3 of 3: homoserine dehydrogenase (EC 1.1.1.3). Genes: CPC231_04190 (D9Q9T8)
  L-homoserine + NAD(+) = L-aspartate 4-semialdehyde + NADH + H(+) [RHEA:15757]
  L-homoserine + NADP(+) = L-aspartate 4-semialdehyde + NADPH + H(+) [RHEA:15761]

Sub-pathway: L-methionine from L-homocysteine (MetH route)
Step 1 of 1: methionine synthase (EC 2.1.1.13). Genes: metH (CPC231_05290, D9QAE5)
  (6S)-5-methyl-5,6,7,8-tetrahydrofolate + L-homocysteine = (6S)-5,6,7,8-tetrahydrofolate + L-methionine [RHEA:11172]
